L-arginine biosynthesis in Modestobacter italicus

Class: Amino-acid biosynthesis. Proteins placed by automatic annotation (unreviewed entries).

Sub-pathway: N(2)-acetyl-L-ornithine from L-glutamate
Step 1 of 4: amino-acid N-acetyltransferase (EC 2.3.1.1); glutamate N-acetyltransferase (EC 2.3.1.35). Genes: argJ (MODMU_3215, I4EZ15)
  L-glutamate + acetyl-CoA = N-acetyl-L-glutamate + CoA + H(+) [RHEA:24292]
  N(2)-acetyl-L-ornithine + L-glutamate = N-acetyl-L-glutamate + L-ornithine [RHEA:15349]
Step 2 of 4: acetylglutamate kinase (EC 2.7.2.8). Genes: argB (MODMU_3214, I4EZ14)
  N-acetyl-L-glutamate + ATP = N-acetyl-L-glutamyl 5-phosphate + ADP [RHEA:14629]
Step 3 of 4: N-acetyl-gamma-glutamyl-phosphate reductase (EC 1.2.1.38). Genes: argC (MODMU_3216, I4EZ16)
  N-acetyl-L-glutamate 5-semialdehyde + phosphate + NADP(+) = N-acetyl-L-glutamyl 5-phosphate + NADPH + H(+) [RHEA:21588]
Step 4 of 4: acetylornithine transaminase (EC 2.6.1.11). Genes: argD (MODMU_3213, I4EZ13)
  N(2)-acetyl-L-ornithine + 2-oxoglutarate = N-acetyl-L-glutamate 5-semialdehyde + L-glutamate [RHEA:18049]

Sub-pathway: carbamoyl phosphate from bicarbonate
Step 1 of 1: carbamoyl-phosphate synthase (glutamine-hydrolyzing) (EC 6.3.5.5). Genes: carA (MODMU_3322, I4EZC2)
  hydrogencarbonate + L-glutamine + 2 ATP + H2O = carbamoyl phosphate + L-glutamate + 2 ADP + phosphate + 2 H(+) [RHEA:18633]
  L-glutamine + H2O = L-glutamate + NH4(+) [RHEA:15889]
Step 1 of 1: carbamoyl-phosphate synthase (glutamine-hydrolyzing) (EC 6.3.5.5); carbamoyl-phosphate synthase (ammonia) (EC 6.3.4.16). Genes: carB (MODMU_3321, I4EZC1)
  hydrogencarbonate + L-glutamine + 2 ATP + H2O = carbamoyl phosphate + L-glutamate + 2 ADP + phosphate + 2 H(+) [RHEA:18633]
  hydrogencarbonate + NH4(+) + 2 ATP = carbamoyl phosphate + 2 ADP + phosphate + 2 H(+) [RHEA:18029]

Sub-pathway: L-arginine from L-ornithine and carbamoyl phosphate
Step 2 of 3: argininosuccinate synthase (EC 6.3.4.5). Genes: argG (MODMU_2587, I4EXA3)
  L-citrulline + L-aspartate + ATP = 2-(N(omega)-L-arginino)succinate + AMP + diphosphate + H(+) [RHEA:10932]
Step 3 of 3: argininosuccinate lyase (EC 4.3.2.1). Genes: argH (MODMU_3210, I4EZ10)
  2-(N(omega)-L-arginino)succinate = fumarate + L-arginine [RHEA:24020]

Not placed at a step:
Other members. Genes: argR (MODMU_3211, I4EZ11)
